Organism: Mycena indigotica. Proteins placed by automatic annotation (unreviewed entries).

Sub-pathway: L-alpha-aminoadipate from 2-oxoglutarate
Step 1 of 5: homocitrate synthase (EC 2.3.3.14). Genes: MIND_00228900 (A0A8H6T8Z8)
  acetyl-CoA + 2-oxoglutarate + H2O = (2R)-homocitrate + CoA + H(+) [RHEA:12929]
Step 3 of 5: homoaconitate hydratase (EC 4.2.1.36). Genes: MIND_00225100 (A0A8H6T868)
  (2R,3S)-homoisocitrate = cis-homoaconitate + H2O [RHEA:15485]

Sub-pathway: L-lysine from L-alpha-aminoadipate (fungal route)
Step 1 of 3: L-aminoadipate-semialdehyde dehydrogenase (EC 1.2.1.31); L-2-aminoadipate reductase (EC 1.2.1.95). Genes: MIND_01361500 (A0A8H6S0N5)
  (S)-2-amino-6-oxohexanoate + NADP(+) + H2O = L-2-aminoadipate + NADPH + 2 H(+) [RHEA:12304]
  (S)-2-amino-6-oxohexanoate + AMP + diphosphate + NADP(+) = L-2-aminoadipate + NADPH + ATP + H(+) [RHEA:46936]
  (S)-2-amino-6-oxohexanoate + NAD(+) + H2O = L-2-aminoadipate + NADH + 2 H(+) [RHEA:12308]
Step 3 of 3: saccharopine dehydrogenase (NAD(+), L-lysine-forming) (EC 1.5.1.7). Genes: MIND_00459800 (A0A8H6SWE8)
  L-saccharopine + NAD(+) + H2O = L-lysine + 2-oxoglutarate + NADH + H(+) [RHEA:12440]

Pathway: L-lysine biosynthesis via AAA pathway (amino-acid biosynthesis) in Mycena indigotica.
